LPS lipid A biosynthesis in Amycolatopsis rhizosphaerae

Class: Bacterial outer membrane biogenesis. Proteins placed by automatic annotation (unreviewed entries).

Member: UDP-N-acetylglucosamine diphosphorylase (EC 2.7.7.23); glucosamine-1-phosphate N-acetyltransferase (EC 2.3.1.157). Genes: glmU (FNH05_24960, A0A558BLN4)
  N-acetyl-alpha-D-glucosamine 1-phosphate + UTP + H(+) = UDP-N-acetyl-alpha-D-glucosamine + diphosphate [RHEA:13509]
  alpha-D-glucosamine 1-phosphate + acetyl-CoA = N-acetyl-alpha-D-glucosamine 1-phosphate + CoA + H(+) [RHEA:13725]
